Transport, Outer Membrane Porin in Millisia brevis NBRC 105863
Subsystem of EMBL GEMs Millisia brevis NBRC 105863, a genome-scale metabolic model of Millisia brevis NBRC 105863. It holds 84 reactions and 1 gene.
The model file names no subsystems; reactions are grouped by the subsystem or pathway that their identifiers have in BiGG, VMH, KEGG or MetaCyc, so a group may be only a fragment of its pathway.

1. LalaDgluMdapDala (pentapeptide) transport via diffusion (extracellular to periplasm) (4PEPTtex)
   L-alanine-D-glutamate-meso-2,6-diaminoheptanedioate-D-alanine [extracellular space] <-> L-alanine-D-glutamate-meso-2,6-diaminoheptanedioate-D-alanine [periplasm]

2. Acetate transport via diffusion (extracellular to periplasm) (ACtex)
   Acetate [extracellular space] <-> Acetate [periplasm]
   Genes: WP_066910283.1

3. Alpha-ketoglutarate transport via diffusion (extracellular to periplasm) (AKGtex)
   2-Oxoglutarate [extracellular space] <-> 2-Oxoglutarate [periplasm]

4. Allantoin transport via diffusion (extracellular to periplasm) (ALLTNtex)
   Allantoin [extracellular space] <-> Allantoin [periplasm]

5. AMP transport via diffusion (extracellular to periplasm) (AMPtex)
   AMP [extracellular space] <-> AMP [periplasm]

6. GlcNAc-anhMurNAc transport via diffusion (extracellular to periplasm) (ANHGMtex)
   N-Acetyl-D-glucosamine(anhydrous)N-Acetylmuramic acid [extracellular space] <-> N-Acetyl-D-glucosamine(anhydrous)N-Acetylmuramic acid [periplasm]

7. L-ascorbate transport via diffusion (extracellular to periplasm) (ASCBtex)
   L-Ascorbate [extracellular space] <-> L-Ascorbate [periplasm]

8. Arsenite transport via diffusion (extracellular to periplasm) (ASO3tex)
   Arsenite [extracellular space] <-> Arsenite [periplasm]

9. L-aspartate transport via diffusion (extracellular to periplasm) (ASPtex)
   L-Aspartate [extracellular space] <-> L-Aspartate [periplasm]

10. Butanesulfonate transport via diffusion (extracellular to periplasm) (BUTSO3tex)
   Butanesulfonate [extracellular space] <-> Butanesulfonate [periplasm]
   Genes: WP_066910283.1

11. Butyrate transport via diffusion (extracellular to periplasm) (BUTtex)
   Butyrate (n-C4:0) [extracellular space] <-> Butyrate (n-C4:0) [periplasm]
   Genes: WP_066910283.1

12. Calcium (Ca+2) transport via diffusion (extracellular to periplasm) (CA2tex), EC 3.6.3.8
   Calcium [extracellular space] <-> Calcium [periplasm]
   Genes: WP_066910283.1

13. Cadmium (Cd+2) transport via diffusion (extracellular to periplasm) (CD2tex)
   Cadmium [extracellular space] <-> Cadmium [periplasm]
   Genes: WP_066910283.1

14. Choline transport via diffusion (extracellular to periplasm) (CHLtex)
   Choline [extracellular space] <-> Choline [periplasm]

15. Chloride (Cl-1) transport via diffusion (extracellular to periplasm) (CLtex)
   Chloride [extracellular space] <-> Chloride [periplasm]
   Genes: WP_066910283.1

16. CMP transport via diffusion (extracellular to periplasm) (CMPtex)
   CMP [extracellular space] <-> CMP [periplasm]

17. CO2 transport via diffusion (extracellular to periplasm) (CO2tex)
   CO2 [extracellular space] <-> CO2 [periplasm]
   Genes: WP_066910283.1

18. Cobalt (Co+2) transport via diffusion (extracellular to periplasm) (COBALT2tex)
   Co2+ [extracellular space] <-> Co2+ [periplasm]
   Genes: WP_066910283.1

19. Copper (Cu+2) transport via diffusion (extracellular to periplasm) (CU2tex)
   Cu2+ [extracellular space] <-> Cu2+ [periplasm]
   Genes: WP_066910283.1

20. Copper (Cu+1) transport via diffusion (extracellular to periplasm) (CUtex)
   Cu+ [extracellular space] <-> Cu+ [periplasm]
   Genes: WP_066910283.1

21. D-Alanine transport via diffusion (extracellular to periplasm) (DALAtex)
   D-Alanine [extracellular space] <-> D-Alanine [periplasm]

22. DAMP transport via diffusion (extracellular to periplasm) (DAMPtex)
   DAMP [extracellular space] <-> DAMP [periplasm]

23. Decanoate transport via diffusion (extracellular to periplasm) (DCAtex)
   Decanoate (n-C10:0) [extracellular space] <-> Decanoate (n-C10:0) [periplasm]

24. DCMP transport via diffusion (extracellular to periplasm) (DCMPtex)
   DCMP [extracellular space] <-> DCMP [periplasm]

25. DGMP transport via diffusion (extracellular to periplasm) (DGMPtex)
   DGMP [extracellular space] <-> DGMP [periplasm]

26. Deoxyguanosine transport via diffusion (extracellular to periplasm) (DGSNtex)
   Deoxyguanosine [extracellular space] <-> Deoxyguanosine [periplasm]

27. DTMP transport via diffusion (extracellular to periplasm) (DTMPtex)
   DTMP [extracellular space] <-> DTMP [periplasm]

28. Ethanesulfonate transport via diffusion (extracellular to periplasm) (ETHSO3tex)
   Ethanesulfonate [extracellular space] <-> Ethanesulfonate [periplasm]
   Genes: WP_066910283.1

29. Ethanol transport via diffusion (extracellular to periplasm) (ETOHtex)
   Ethanol [extracellular space] <-> Ethanol [periplasm]
   Genes: WP_066910283.1

30. Iron (II) transport via diffusion (extracellular to periplasm) (FE2tex)
   Fe2+ [extracellular space] <-> Fe2+ [periplasm]
   Genes: WP_066910283.1

31. Iron (III) transport via diffusion (extracellular to periplasm) (FE3tex)
   Fe3+ [extracellular space] <-> Fe3+ [periplasm]
   Genes: WP_066910283.1

32. Formate transport via diffusion (extracellular to periplasm) (FORtex)
   Formate [extracellular space] <-> Formate [periplasm]
   Genes: WP_066910283.1

33. D-fructose transport via diffusion (extracellular to periplasm) (FRUtex)
   D-Fructose [extracellular space] <-> D-Fructose [periplasm]

34. Fumarate transport via diffusion (extracellular to periplasm) (FUMtex)
   Fumarate [extracellular space] <-> Fumarate [periplasm]

35. Glycerophoglycerol transport via diffusion (extracellular to periplasm) (G3PGtex)
   Glycerophosphoglycerol [extracellular space] <-> Glycerophosphoglycerol [periplasm]

36. D-galacturonate transport via diffusion (extracellular to periplasm) (GALURtex)
   D-Galacturonate [extracellular space] <-> D-Galacturonate [periplasm]
   Genes: WP_066910283.1

37. Glucose transport via diffusion (extracellular to periplasm) (GLCtex)
   D-Glucose [extracellular space] <-> D-Glucose [periplasm]

38. D-glucuronat transport via diffusion (extracellular to periplasm) (GLCURtex)
   D-Glucuronate [extracellular space] <-> D-Glucuronate [periplasm]
   Genes: WP_066910283.1

39. Glycerol transport via diffusion (extracellular to periplasm) (GLYCtex)
   Glycerol [extracellular space] <-> Glycerol [periplasm]
   Genes: WP_066910283.1

40. GMP transport via diffusion (extracellular to periplasm) (GMPtex)
   GMP [extracellular space] <-> GMP [periplasm]

41. Guanosine transport via diffusion (extracellular to periplasm) (GSNtex)
   Guanosine [extracellular space] <-> Guanosine [periplasm]

42. H2O transport via diffusion (extracellular to periplasm) (H2Otex)
   H2O [extracellular space] <-> H2O [periplasm]
   Genes: WP_066910283.1 (can also be spontaneous)

43. Hydrogen transport via diffusion (extracellular to periplasm) (H2tex)
   H2 [extracellular space] <-> H2 [periplasm]
   Genes: WP_066910283.1

44. 3-hydroxycinnamic acid transport via diffusion (extracellular to periplasm) (HCINNMtex)
   3-hydroxycinnamic acid [extracellular space] <-> 3-hydroxycinnamic acid [periplasm]

45. Mercury (Hg+2) transport via diffusion (extracellular to periplasm) (HG2tex)
   Hg2+ [extracellular space] <-> Hg2+ [periplasm]

46. L-histidine transport via diffusion (extracellular to periplasm) (HIStex)
   L-Histidine [extracellular space] <-> L-Histidine [periplasm]

47. 3-(3-hydroxyphenyl)propionate transport via diffusion (extracellular to periplasm) (HPPPNtex)
   3-(3-hydroxy-phenyl)propionate [extracellular space] <-> 3-(3-hydroxy-phenyl)propionate [periplasm]

48. Proton transport via diffusion (extracellular to periplasm) (Htex)
   H+ [extracellular space] <-> H+ [periplasm]
   Genes: WP_066910283.1

49. Hypoxanthine transport via diffusion (extracellular to periplasm) (HYXNtex)
   Hypoxanthine [extracellular space] <-> Hypoxanthine [periplasm]
   Genes: WP_066910283.1

50. L-isoleucine transport via diffusion (extracellular to periplasm) (ILEtex)
   L-Isoleucine [extracellular space] <-> L-Isoleucine [periplasm]
   Genes: WP_066910283.1

51. IMP transport via diffusion (extracellular to periplasm) (IMPtex)
   IMP [extracellular space] <-> IMP [periplasm]

52. Isethionate transport via diffusion (extracellular to periplasm) (ISETACtex)
   Isethionic acid [extracellular space] <-> Isethionic acid [periplasm]
   Genes: WP_066910283.1

53. Potassium transport via diffusion (extracellular to periplasm) (Ktex)
   Potassium [extracellular space] <-> Potassium [periplasm]
   Genes: WP_066910283.1

54. L-leucine transport via diffusion (extracellular to periplasm) (LEUtex)
   L-Leucine [extracellular space] <-> L-Leucine [periplasm]
   Genes: WP_066910283.1

55. L-lysine transport via diffusion (extracellular to periplasm) (LYStex)
   L-Lysine [extracellular space] <-> L-Lysine [periplasm]
   Genes: WP_066910283.1

56. Methanol transport via diffusion (extracellular to periplasm) (MEOHtex)
   Methanol [extracellular space] <-> Methanol [periplasm]
   Genes: WP_066910283.1

57. Magnesium (Mg+2) transport via diffusion (extracellular to periplasm) (MG2tex)
   Magnesium [extracellular space] <-> Magnesium [periplasm]
   Genes: WP_066910283.1

58. Manganese (Mn+2) transport via diffusion (extracellular to periplasm) (MNtex)
   Mn2+ [extracellular space] <-> Mn2+ [periplasm]
   Genes: WP_066910283.1

59. Methanesulfonate transport via diffusion (extracellular to periplasm) (MSO3tex)
   Methanesulfonate [extracellular space] <-> Methanesulfonate [periplasm]
   Genes: WP_066910283.1

60. Sodium transport via diffusion (extracellular to periplasm) (NAtex)
   Sodium [extracellular space] <-> Sodium [periplasm]
   Genes: WP_066910283.1

61. Ammonia transport via diffusion (extracellular to periplasm) (NH4tex)
   Ammonium [extracellular space] <-> Ammonium [periplasm]
   Genes: WP_066910283.1 (can also be spontaneous)

62. Nickel transport via diffusion (extracellular to periplasm) (NI2tex)
   Nickel [extracellular space] <-> Nickel [periplasm]
   Genes: WP_066910283.1

63. Nitrite transport via diffusion (extracellular to periplasm) (NO2tex)
   Nitrite [extracellular space] <-> Nitrite [periplasm]
   Genes: WP_066910283.1

64. Nitrate transport via diffusion (extracellular to periplasm) (NO3tex)
   Nitrate [extracellular space] <-> Nitrate [periplasm]
   Genes: WP_066910283.1

65. Oxaloacetate transport via diffusion extracellular to periplasm (OAAtex), EC 5.3.2.2
   Oxaloacetate [extracellular space] <-> Oxaloacetate [periplasm]

66. Octanoate transport via diffusion (extracellular to periplasm) (OCTAtex)
   Octanoate (n-C8:0) [extracellular space] <-> Octanoate (n-C8:0) [periplasm]

67. Orotate transport via diffusion (extracellular to periplasm) (OROTtex)
   Orotate [extracellular space] <-> Orotate [periplasm]

68. Phosphate transport via diffusion (extracellular to periplasm) (PItex)
   Phosphate [extracellular space] <-> Phosphate [periplasm]
   Genes: WP_066910283.1

69. Propionate transport via diffusion (PPAtex)
   Propionate (n-C3:0) [extracellular space] <-> Propionate (n-C3:0) [periplasm]
   Genes: WP_066910283.1

70. Putrescine transport via diffusion (extracellular to periplasm) (PTRCtex)
   Putrescine [extracellular space] <-> Putrescine [periplasm]

71. Pyruvate transport via diffusion (extracellular to periplasm) (PYRtex)
   Pyruvate [extracellular space] <-> Pyruvate [periplasm]
   Genes: WP_066910283.1

72. Shikimate transport via diffusion (extracellular to periplasm) (SKMtex)
   Shikimate [extracellular space] <-> Shikimate [periplasm]

73. Sulfate transport via diffusion (extracellular to periplasm) (SO4tex)
   Sulfate [extracellular space] <-> Sulfate [periplasm]
   Genes: WP_066910283.1

74. Succinate transport via diffusion (extracellular to periplasm) (SUCCtex)
   Succinate [extracellular space] <-> Succinate [periplasm]

75. Sulfoaceate transport via diffusion (extracellular to periplasm) (SULFACtex)
   Sulfoacetate [extracellular space] <-> Sulfoacetate [periplasm]
   Genes: WP_066910283.1

76. Taurine transport via diffusion (extracellular to periplasm) (TAURtex)
   Taurine [extracellular space] <-> Taurine [periplasm]
   Genes: WP_066910283.1

77. Thymidine transport via diffusion (extracellular to periplasm) (THMDtex)
   Thymidine [extracellular space] <-> Thymidine [periplasm]

78. L-threonine transport via diffusion (extracellular to periplasm) (THRtex)
   L-Threonine [extracellular space] <-> L-Threonine [periplasm]

79. UMP transport via diffusion (extracellular to periplasm) (UMPtex)
   UMP [extracellular space] <-> UMP [periplasm]

80. Uracil transport via diffusion (extracellular to periplasm) (URAtex)
   Uracil [extracellular space] <-> Uracil [periplasm]

81. Urea transport via diffusion (extracellular to periplasm) (UREAtex)
   Urea [extracellular space] <-> Urea [periplasm]

82. L-valine transport via diffusion (extracellular to periplasm) (VALtex)
   L-Valine [extracellular space] <-> L-Valine [periplasm]
   Genes: WP_066910283.1

83. XMP transport via diffusion (extracellular to periplasm) (XMPtex)
   Xanthosine 5'-phosphate [extracellular space] <-> Xanthosine 5'-phosphate [periplasm]

84. Zinc (Zn+2) transport via diffusion (extracellular to periplasm) (Zn2tex)
   Zinc [extracellular space] <-> Zinc [periplasm]
   Genes: WP_066910283.1